Menaquinone biosynthesis in Planctopirus limnophila DSM 3776

Class: Quinol/quinone metabolism. Proteins placed by automatic annotation (unreviewed entries).

Sub-pathway: menaquinol from 1,4-dihydroxy-2-naphthoate
Step 2 of 2: demethylmenaquinone methyltransferase (EC 2.1.1.163). Genes: menG (Plim_2149, D5SMS1)
  a 2-demethylmenaquinol + S-adenosyl-L-methionine = a menaquinol + S-adenosyl-L-homocysteine + H(+) [RHEA:42640]

Not placed at a step:
Member: aminodeoxyfutalosine synthase (EC 2.5.1.120). Genes: mqnE (Plim_0097, D5SN23)
  3-[(1-carboxyvinyl)-oxy]benzoate + S-adenosyl-L-methionine + H2O = 6-amino-6-deoxyfutalosine + hydrogencarbonate + L-methionine + H(+) [RHEA:33075]
Member: cyclic dehypoxanthinyl futalosine synthase (EC 1.21.98.1). Genes: mqnC (Plim_2811, D5SRE0)
  dehypoxanthine futalosine + S-adenosyl-L-methionine = cyclic dehypoxanthinylfutalosinate + 5'-deoxyadenosine + L-methionine + H(+) [RHEA:33083]
Member: 5,8-dihydroxy-2-naphthoate synthase (EC 4.1.99.29). Genes: mqnD (Plim_1988, D5SYN6)
  cyclic dehypoxanthinylfutalosinate = 1,4-dihydroxy-6-naphthoate + dihydroxyacetone [RHEA:33087]
Member: chorismate dehydratase (EC 4.2.1.151). Genes: mqnA (Plim_2810, D5SRD9)
  chorismate = 3-[(1-carboxyvinyl)-oxy]benzoate + H2O [RHEA:40051]
